# Ubiquinone and other terpenoid-quinone biosynthesis - Bacillus zhangzhouensis
KEGG pathway bzh00130
Organism: Bacillus zhangzhouensis (Prokaryotes > Bacteria > Bacilli > Bacillus)
Derived from the reference map by orthology, which does not show that the pathway is active here.
Only part of this genome's gene assignments is listed here.
Class: Metabolism > Metabolism of cofactors and vitamins

## Menaquinone biosynthesis, chorismate (+ polyprenyl-PP) => menaquinol (module M00116, partly present)
Step 1: Chorismate <=> Isochorismate. Reaction R01717.
Step 2: Isochorismate => 2-Succinyl-5-enolpyruvyl-6-hydroxy-3-cyclohexene-1-carboxylate. Isochorismate + 2-Oxoglutarate <=> 2-Succinyl-5-enolpyruvyl-6-hydroxy-3-cyclohexene-1-carboxylate + CO2 (R08165, EC 2.2.1.9). Catalysed by 2-succinyl-5-enolpyruvyl-6-hydroxy-3-cyclohexene-1-carboxylate synthase: menD (NF868_12780).
Step 3: 2-Succinyl-5-enolpyruvyl-6-hydroxy-3-cyclohexene-1-carboxylate => (1R,6R)-6-Hydroxy-2-succinylcyclohexa-2,4-diene-1-carboxylate. 2-Succinyl-5-enolpyruvyl-6-hydroxy-3-cyclohexene-1-carboxylate <=> (1R,6R)-6-Hydroxy-2-succinylcyclohexa-2,4-diene-1-carboxylate + Pyruvate (R08166, EC 4.2.99.20). Catalysed by 2-succinyl-6-hydroxy-2,4-cyclohexadiene-1-carboxylate synthase: menH (NF868_12775).
Step 4: (1R,6R)-6-Hydroxy-2-succinylcyclohexa-2,4-diene-1-carboxylate => 2-Succinylbenzoate. 2-Succinylbenzoate + H2O <=> (1R,6R)-6-Hydroxy-2-succinylcyclohexa-2,4-diene-1-carboxylate (R04031, EC 4.2.1.113). Catalysed by o-succinylbenzoate synthase: menC (NF868_12760).
Step 5: 2-Succinylbenzoate => 2-Succinylbenzoyl-CoA. ATP + 2-Succinylbenzoate + CoA <=> AMP + Diphosphate + 2-Succinylbenzoyl-CoA (R04030, EC 6.2.1.26). Catalysed by o-succinylbenzoate---CoA ligase: NF868_12765.
Step 6: 2-Succinylbenzoyl-CoA <=> 1,4-Dihydroxy-2-naphthoyl-CoA. 2-Succinylbenzoyl-CoA <=> 1,4-Dihydroxy-2-naphthoyl-CoA + H2O (R07263, EC 4.1.3.36). Catalysed by naphthoate synthase: menB (NF868_12770).
Step 7: 1,4-Dihydroxy-2-naphthoyl-CoA => 1,4-Dihydroxy-2-naphthoate. 1,4-Dihydroxy-2-naphthoyl-CoA + H2O <=> 1,4-Dihydroxy-2-naphthoate + CoA (R07262, EC 3.1.2.28). Catalysed by 1,4-dihydroxy-2-naphthoyl-CoA hydrolase: NF868_13430.
Step 8: 1,4-Dihydroxy-2-naphthoate + all-trans-Polyprenyl diphosphate => Demethylmenaquinol. all-trans-Polyprenyl diphosphate + 1,4-Dihydroxy-2-naphthoate <=> Demethylmenaquinol + Diphosphate + CO2 (R10757, EC 2.5.1.74). Catalysed by 1,4-dihydroxy-2-naphthoate polyprenyltransferase: NF868_12790.
Step 9: Demethylmenaquinol => Menaquinol. Demethylmenaquinol + S-Adenosyl-L-methionine <=> Menaquinol + S-Adenosyl-L-homocysteine (R09736, EC 2.1.1.163). Catalysed by demethylmenaquinone methyltransferase / 2-methoxy-6-polyprenyl-1,4-benzoquinol methylase: NF868_09070.

## Further reactions
2-Methoxy-6-all-trans-polyprenyl-1,4-benzoquinol => 5-Methoxy-2-methyl-3-(all-trans-polyprenyl)benzene-1,4-diol. S-Adenosyl-L-methionine + 2-Methoxy-6-all-trans-polyprenyl-1,4-benzoquinol <=> S-Adenosyl-L-homocysteine + 5-Methoxy-2-methyl-3-(all-trans-polyprenyl)benzene-1,4-diol (R09737, EC 2.1.1.201). Catalysed by demethylmenaquinone methyltransferase / 2-methoxy-6-polyprenyl-1,4-benzoquinol methylase: NF868_09070.
Phylloquinone => Phylloquinol. Phylloquinone + NADH + H+ <=> Phylloquinol + NAD+ (R03816, EC 1.6.5.2). Catalysed by NAD(P)H dehydrogenase (quinone): NF868_01915, NF868_12170; NAD(P)H dehydrogenase (quinone): NF868_03885, wrbA (NF868_16900); NAD(P)H dehydrogenase (quinone): NF868_07715.
Menaquinone => Menaquinol. Menaquinone + H+ + NADH <=> Menaquinol + NAD+ (R02964, EC 1.6.5.2). Catalysed by NAD(P)H dehydrogenase (quinone): NF868_01915, NF868_12170; NAD(P)H dehydrogenase (quinone): NF868_03885, wrbA; NAD(P)H dehydrogenase (quinone): NF868_07715.
2-Polyprenyl-6-methoxy-1,4-benzoquinone + S-Adenosyl-L-methionine <=> 2-Polyprenyl-3-methyl-6-methoxy-1,4-benzoquinone + S-Adenosyl-L-homocysteine (R08774). Catalysed by demethylmenaquinone methyltransferase / 2-methoxy-6-polyprenyl-1,4-benzoquinol methylase: NF868_09070.
